Biosynthesis of unsaturated fatty acids in Pandoraea sputorum
Subsystem of 93222.14 (emmamglass/ProbioticsAndWomensHealth), a genome-scale metabolic model of Pandoraea sputorum. It holds 11 reactions and 27 genes.
The model file names no subsystems; reactions are grouped by the subsystem or pathway that their identifiers have in BiGG, VMH, KEGG or MetaCyc, so a group may be only a fragment of its pathway.
Identifiers like gma:AciX8_1868 are KEGG genes, often of other species, which seem to stand in for this genome's matching genes.

1. rxn07573, EC 1.1.1.-
   3-Oxostearoyl-CoA + NADPH + H+ ⇌ 3-Hydroxystearoyl-CoA + NADP  (cytosol)
   Genes: gma:AciX8_1868 or rpa:RPA1684 or lgr:LCGT_0516 or pspu:NA29_23505 or pspu:NA29_18080 or bts:Btus_0756 or fau:Fraau_0088 or pspu:NA29_24110 or pspu:NA29_02490 or pspu:NA29_10480 or pspu:NA29_21650 or npp:PP1Y_AT18239 or pspu:NA29_12335 or ddl:Desdi_2678 or pspu:NA29_23465 or bfd:NCTC4823_00087 or pspu:NA29_25045 or sbk:SHEWBE_3021 or dmr:Deima_2341 or pspu:NA29_14515 or pspu:NA29_16065 or dwd:DSCW_59070 or dwd:DSCW_59060 or tol:TOL_1648 or rdi:CMV14_16855 or lfs:HFV01_07935

2. rxn11714, EC 3.1.2.2
   (5Z,8Z,11Z,14Z,17Z)-Icosapentaenoyl-CoA + H2O → Eicosapentaenoic acid + CoA + H+  (cytosol)
   Genes: bho:D560_3862

3. rxn11717, EC 3.1.2.2
   8,11,14-Icosatrienoyl-CoA + H2O → 8,11,14-Icosatrienoate + CoA + H+  (cytosol)
   Genes: bho:D560_3862

4. Arachidoyl-Coa Hydrolase, EC 3.1.2.2
   Icosanoyl-CoA + H2O → Arachidic acid + CoA + H+  (cytosol)
   Genes: bho:D560_3862

5. Oleoyl-CoA hydrolase, EC 3.1.2.-, 3.1.2.2
   Oleoyl-CoA + H2O → Oleate + CoA + H+  (cytosol)
   Genes: bho:D560_3862

6. rxn11713, EC 3.1.2.2
   alpha-Linolenoyl-CoA + H2O → Linolenate + CoA + H+  (cytosol)
   Genes: bho:D560_3862

7. Stearoyl-CoA hydrolase, EC 3.1.2.2
   strcoa + H2O → ocdca + CoA + H+  (cytosol)
   Genes: bho:D560_3862

8. rxn11715, EC 3.1.2.2
   (4Z,7Z,10Z,13Z,16Z,19Z)-Docosahexaenoyl-CoA + H2O → Docosahexaenoic acid + CoA + H+  (cytosol)
   Genes: bho:D560_3862

9. LINOLEOYL-RXN, EC 3.1.2.-, 3.1.2.2
   Linoleoyl-CoA + H2O → Linoleate + CoA + H+  (cytosol)
   Genes: bho:D560_3862

10. rxn11716, EC 3.1.2.2
   gamma-Linolenoyl-CoA + H2O → Gamolenic acid + CoA + H+  (cytosol)
   Genes: bho:D560_3862

11. R08183, EC 3.1.2.2
   Arachidonyl-CoA + H2O → Arachidonate + CoA + H+  (cytosol)
   Genes: bho:D560_3862

Genes: gma:AciX8_1868, rpa:RPA1684, lgr:LCGT_0516, pspu:NA29_23505, pspu:NA29_18080, bts:Btus_0756, fau:Fraau_0088, pspu:NA29_24110, pspu:NA29_02490, pspu:NA29_10480, pspu:NA29_21650, npp:PP1Y_AT18239, pspu:NA29_12335, ddl:Desdi_2678, pspu:NA29_23465, bfd:NCTC4823_00087, pspu:NA29_25045, sbk:SHEWBE_3021, dmr:Deima_2341, pspu:NA29_14515, pspu:NA29_16065, dwd:DSCW_59070, dwd:DSCW_59060, tol:TOL_1648, rdi:CMV14_16855, lfs:HFV01_07935, bho:D560_3862